Thiamine metabolism - Gordonia phthalatica
KEGG pathway goq00730
Organism: Gordonia phthalatica (Prokaryotes > Bacteria > Actinomycetota > Gordonia)
Derived from the reference map by orthology, which does not show that the pathway is active here.
Only part of this genome's gene assignments is listed here.
Class: Metabolism > Metabolism of cofactors and vitamins

Reactions:
* 1-Deoxy-D-xylulose 5-phosphate + Iminoglycine + Thiocarboxy-[sulfur-carrier protein] => 2-[(2R,5Z)-2-Carboxy-4-methylthiazol-5(2H)-ylidene]ethyl phosphate. 1-Deoxy-D-xylulose 5-phosphate + Iminoglycine + Thiocarboxy-[sulfur-carrier protein] <=> 2-[(2R,5Z)-2-Carboxy-4-methylthiazol-5(2H)-ylidene]ethyl phosphate + Sulfur-carrier protein + 2 H2O (R10247, EC 2.8.1.10). Catalysed by thiazole synthase: thiG (ACH46_18945).
* Thiamin monophosphate => Thiamine. Thiamin monophosphate + H2O <=> Thiamine + Orthophosphate (R02135, EC 3.1.3.1). Catalysed by alkaline phosphatase: ACH46_02485.
* D-Glyceraldehyde 3-phosphate + Pyruvate => 1-Deoxy-D-xylulose 5-phosphate. Pyruvate + D-Glyceraldehyde 3-phosphate <=> 1-Deoxy-D-xylulose 5-phosphate + CO2 (R05636, EC 2.2.1.7). Catalysed by 1-deoxy-D-xylulose-5-phosphate synthase: ACH46_09385.
